Pathway: Folate transport and metabolism - Myotis lucifugus (little brown bat)
KEGG pathway mlf04981
Organism: Myotis lucifugus (little brown bat) (Eukaryotes > Animals > Mammals > Chiroptera)
Projected from a reference pathway through KEGG orthologs, so not all of it need apply to this organism.
Class: Organismal Systems > Digestive system

Genes:
DHFR (102421206): dihydrofolate reductase [K00287; EC 1.5.1.3]
MTHFD1 (102427801): LOW QUALITY PROTEIN: C-1-tetrahydrofolate synthase, cytoplasmic [K00288; EC 1.5.1.5, 3.5.4.9, 6.3.4.3]
BHMT (102425902): betaine--homocysteine S-methyltransferase 1 [K00544; EC 2.1.1.5]
BHMT2 (102426955): S-methylmethionine--homocysteine S-methyltransferase BHMT2 [K00547; EC 2.1.1.10]
MTR (102431108): methionine synthase isoform X1 [K00548; EC 2.1.1.13]
TYMS (102441362): thymidylate synthase [K00560; EC 2.1.1.45]
SHMT2 (102418889): serine hydroxymethyltransferase, mitochondrial [K00600; EC 2.1.2.1]
SHMT1 (102441477): serine hydroxymethyltransferase, cytosolic isoform X2 [K00600; EC 2.1.2.1]
FPGS (102418922): folylpolyglutamate synthase, mitochondrial isoform X1 [K01930; EC 6.3.2.17]
102441621: solute carrier organic anion transporter family, member 1B [K05043]
ABCC1 (102430361): multidrug resistance-associated protein 1 [K05665; EC 7.6.2.3]
ABCC2 (102420653): canalicular multispecific organic anion transporter 1 [K05666]
ABCC3 (102427804): LOW QUALITY PROTEIN: canalicular multispecific organic anion transporter 2 [K05667]
ABCC5 (102421631): multidrug resistance-associated protein 5 [K05668]
ABCC4 (102440285): multidrug resistance-associated protein 4 [K05673]
102417789: ATP-binding cassette sub-family G member 2 [K05681]
111822977: ATP-binding cassette sub-family G member 2-like [K05681]
FOLR1 (102417105): folate receptor alpha isoform X1 [K13649]
102417418: LOW QUALITY PROTEIN: folate receptor beta-like [K13649]
102443115: folate receptor beta-like [K13649]
SLCO2B1 (111828263): solute carrier organic anion transporter family, member 2B [K14352]
102429206: LOW QUALITY PROTEIN: glutamate carboxypeptidase 2 [K14592; EC 3.4.17.21]
SLC19A1 (102427779): folate transporter 1 isoform X1 [K14609]
SLC46A1 (102428395): proton-coupled folate transporter [K14613]
102433658: proton-coupled folate transporter-like [K14613]
MTHFR (102437960): LOW QUALITY PROTEIN: methylenetetrahydrofolate reductase [K25004; EC 1.5.1.53]
